# Cell cycle > interphase > DNA replication > initiation > MCM8-9 auxiliary complex > MCM9 component

Organism: Chondrus crispus
Source: MapMan bin assignment (Mercator4 X4, Ensembl Plants 39)

Genes assigned to this bin (1):
- CHC_T00008889001 (DNA replication licensing factor MCM9)

Identifier: 13.2.2.2.2.2
Parent bin: Cell cycle > interphase > DNA replication > initiation > MCM8-9 auxiliary complex
